Glycerophospholipid metabolism in Kaistia granuli DSM 23481 Ko04
Subsystem of EMBL GEMs Kaistia granuli DSM 23481 Ko04, a genome-scale metabolic model of Kaistia granuli DSM 23481 Ko04. It holds 144 reactions and 19 genes.
The model file names no subsystems; reactions are grouped by the subsystem or pathway that their identifiers have in BiGG, VMH, KEGG or MetaCyc, so a group may be only a fragment of its pathway.

reaction | equation | compartment | EC | gene rule | PMID
ACPPAT120: Acyl-(acyl carrier protein):phosphate acyltransferase (C12:0) | Dodecanoyl-ACP (n-C12:0ACP) + H+ + Phosphate -> Acyl carrier protein + Dodecanoly-phosphate (n-C12:0) | cytosol | - | WP_040878131.1 or (WP_018184237.1 and WP_040878131.1) | -
APG3PAT120: Acyl-phosphate:glycerol-3-phosphate acyltransferase (C12:0) | Dodecanoly-phosphate (n-C12:0) + Glycerol 3-phosphate -> 1-dodecanoyl-sn-glycerol 3-phosphate + H+ + Phosphate | cytosol | - | WP_026303998.1 | -
AGPAT120: 1-tetradecanoyl-sn-glycerol 3-phosphate O-acyltransferase (n-C12:0) | 1-dodecanoyl-sn-glycerol 3-phosphate + Dodecanoyl-ACP (n-C12:0ACP) -> Acyl carrier protein + 1,2-didodecanoyl-sn-glycerol 3-phosphate | cytosol | 2.3.1.51 | WP_018183323.1 | -
DASYN120: CDP-diacylglycerol synthetase (n-C12:0) | CTP + H+ + 1,2-didodecanoyl-sn-glycerol 3-phosphate -> CDP-1,2-didodecanoylglycerol + Diphosphate | cytosol | 2.7.7.41 | WP_018182664.1 | -
PGSA120: Phosphatidylglycerol synthase (n-C12:0) | CDP-1,2-didodecanoylglycerol + Glycerol 3-phosphate -> CMP + H+ + Phosphatidylglycerophosphate (didodecanoyl, n-C12:0) | cytosol | 2.7.8.5 | WP_018184263.1 | -
PSSA120: Phosphatidylserine syntase (n-C12:0) | CDP-1,2-didodecanoylglycerol + L-Serine -> CMP + H+ + Phosphatidylserine (didodecanoyl, n-C12:0) | cytosol | 2.7.8.8 | - | -
PSD120: Phosphatidylserine decarboxylase (n-C12:0) | H+ + Phosphatidylserine (didodecanoyl, n-C12:0) -> CO2 + Phosphatidylethanolamine (didodecanoyl, n-C12:0) | cytosol | 4.1.1.65 | WP_018181808.1 | -
APH120: Acylphosphatase (C12:0) | Dodecanoly-phosphate (n-C12:0) + H2O -> Dodecanoate (n-C12:0) + 2 H+ + Phosphate | cytosol | - | WP_018184950.1 | -
2AGPEAT120: 2-acyl-glycerophospho-ethanolamine acyltransferase (n-C12:0) | 2-Acyl-sn-glycero-3-phosphoethanolamine (n-C12:0) + ATP + Dodecanoate (n-C12:0) -> AMP + Phosphatidylethanolamine (didodecanoyl, n-C12:0) + Diphosphate | cytosol | - | WP_018182663.1 or WP_018184406.1 | -
2AGPGAT120: 2-acyl-glycerophospho-glycerol acyltransferase (n-C12:0) | 2-Acyl-sn-glycero-3-phosphoglycerol (n-C12:0) + ATP + Dodecanoate (n-C12:0) -> AMP + Phosphatidylglycerol (didodecanoyl, n-C12:0) + Diphosphate | cytosol | - | WP_018182663.1 or WP_018184406.1 | -
ACPPAT140: Acyl-(acyl carrier protein):phosphate acyltransferase (C14:0) | H+ + Myristoyl-ACP (n-C14:0ACP) + Phosphate -> Acyl carrier protein + Tetradecanoyl-phosphate (n-C14:0) | cytosol | - | WP_040878131.1 or (WP_018184237.1 and WP_040878131.1) | -
APG3PAT140: Acyl-phosphate:glycerol-3-phosphate acyltransferase (C14:0) | Glycerol 3-phosphate + Tetradecanoyl-phosphate (n-C14:0) -> 1-tetradecanoyl-sn-glycerol 3-phosphate + H+ + Phosphate | cytosol | - | WP_026303998.1 | -
AGPAT140: 1-tetradecanoyl-sn-glycerol 3-phosphate O-acyltransferase (n-C14:0) | 1-tetradecanoyl-sn-glycerol 3-phosphate + Myristoyl-ACP (n-C14:0ACP) -> Acyl carrier protein + 1,2-ditetradecanoyl-sn-glycerol 3-phosphate | cytosol | 2.3.1.51 | WP_018183323.1 | -
DASYN140: CDP-diacylglycerol synthetase (n-C14:0) | CTP + H+ + 1,2-ditetradecanoyl-sn-glycerol 3-phosphate -> CDP-1,2-ditetradecanoylglycerol + Diphosphate | cytosol | 2.7.7.41 | WP_018182664.1 | -
PGSA140: Phosphatidylglycerol synthase (n-C14:0) | CDP-1,2-ditetradecanoylglycerol + Glycerol 3-phosphate -> CMP + H+ + Phosphatidylglycerophosphate (ditetradecanoyl, n-C14:0) | cytosol | - | WP_018184263.1 | -
PSSA140: Phosphatidylserine syntase (n-C14:0) | CDP-1,2-ditetradecanoylglycerol + L-Serine -> CMP + H+ + Phosphatidylserine (ditetradecanoyl, n-C14:0) | cytosol | - | - | -
PSD140: Phosphatidylserine decarboxylase (n-C14:0) | H+ + Phosphatidylserine (ditetradecanoyl, n-C14:0) -> CO2 + Phosphatidylethanolamine (ditetradecanoyl, n-C14:0) | cytosol | - | WP_018181808.1 | -
APH140: Acylphosphatase (C14:0) | H2O + Tetradecanoyl-phosphate (n-C14:0) -> 2 H+ + Phosphate + Tetradecanoate (n-C14:0) | cytosol | - | WP_018184950.1 | -
2AGPEAT140: 2-acyl-glycerophospho-ethanolamine acyltransferase (n-C14:0) | 2-Acyl-sn-glycero-3-phosphoethanolamine (n-C14:0) + ATP + Tetradecanoate (n-C14:0) -> AMP + Phosphatidylethanolamine (ditetradecanoyl, n-C14:0) + Diphosphate | cytosol | - | WP_018182663.1 or WP_018184406.1 | -
2AGPGAT140: 2-acyl-glycerophospho-glycerol acyltransferase (n-C14:0) | 2-Acyl-sn-glycero-3-phosphoglycerol (n-C14:0) + ATP + Tetradecanoate (n-C14:0) -> AMP + Phosphatidylglycerol (ditetradecanoyl, n-C14:0) + Diphosphate | cytosol | - | WP_018182663.1 or WP_018184406.1 | -
ACPPAT141: Acyl-(acyl carrier protein):phosphate acyltransferase (C14:1) | H+ + Phosphate + Cis-tetradec-7-enoyl-[acyl-carrier protein] (n-C14:1) -> Acyl carrier protein + Tetradecanoyl-phosphate (n-C14:1) | cytosol | - | WP_040878131.1 or (WP_018184237.1 and WP_040878131.1) | -
APG3PAT141: Acyl-phosphate:glycerol-3-phosphate acyltransferase (C14:1) | Glycerol 3-phosphate + Tetradecanoyl-phosphate (n-C14:1) -> 1-tetradec-7-enoyl-sn-glycerol 3-phosphate + H+ + Phosphate | cytosol | - | WP_026303998.1 | -
AGPAT141: 1-tetradec-7-enoyl-sn-glycerol 3-phosphate O-acyltransferase (n-C14:1) | 1-tetradec-7-enoyl-sn-glycerol 3-phosphate + Cis-tetradec-7-enoyl-[acyl-carrier protein] (n-C14:1) -> Acyl carrier protein + 1,2-ditetradec-7-enoyl-sn-glycerol 3-phosphate | cytosol | 2.3.1.51 | WP_018183323.1 | -
DASYN141: CDP-diacylglycerol synthetase (n-C14:1) | CTP + H+ + 1,2-ditetradec-7-enoyl-sn-glycerol 3-phosphate -> CDP-1,2-ditetradec-7-enoylglycerol + Diphosphate | cytosol | 2.7.7.41 | WP_018182664.1 | -
PGSA141: Phosphatidylglycerol synthase (n-C14:1) | CDP-1,2-ditetradec-7-enoylglycerol + Glycerol 3-phosphate -> CMP + H+ + Phosphatidylglycerophosphate (ditetradec-7-enoyl, n-C14:1) | cytosol | - | WP_018184263.1 | -
PSSA141: Phosphatidylserine syntase (n-C14:1) | CDP-1,2-ditetradec-7-enoylglycerol + L-Serine -> CMP + H+ + Phosphatidylserine (ditetradec-7-enoyl, n-C14:1) | cytosol | - | - | -
PSD141: Phosphatidylserine decarboxylase (n-C14:1) | H+ + Phosphatidylserine (ditetradec-7-enoyl, n-C14:1) -> CO2 + Phosphatidylethanolamine (ditetradec-7-enoyl, n-C14:1) | cytosol | - | WP_018181808.1 | -
APH141: Acylphosphatase (C14:1) | H2O + Tetradecanoyl-phosphate (n-C14:1) -> 2 H+ + Phosphate + Tetradecenoate (n-C14:1) | cytosol | - | WP_018184950.1 | -
2AGPEAT141: 2-acyl-glycerophospho-ethanolamine acyltransferase (n-C14:1) | 2-Acyl-sn-glycero-3-phosphoethanolamine (n-C14:1) + ATP + Tetradecenoate (n-C14:1) -> AMP + Phosphatidylethanolamine (ditetradec-7-enoyl, n-C14:1) + Diphosphate | cytosol | - | WP_018182663.1 or WP_018184406.1 | -
2AGPGAT141: 2-acyl-glycerophospho-glycerol acyltransferase (n-C14:1) | 2-Acyl-sn-glycero-3-phosphoglycerol (n-C14:1) + ATP + Tetradecenoate (n-C14:1) -> AMP + Phosphatidylglycerol (ditetradec-7-enoyl, n-C14:1) + Diphosphate | cytosol | - | WP_018182663.1 or WP_018184406.1 | -
ACPPAT160: Acyl-(acyl carrier protein):phosphate acyltransferase (C16:0) | H+ + Palmitoyl-ACP (n-C16:0ACP) + Phosphate -> Acyl carrier protein + Hexadecanoyl-phosphate (n-C16:0) | cytosol | - | WP_040878131.1 or (WP_018184237.1 and WP_040878131.1) | -
APG3PAT160: Acyl-phosphate:glycerol-3-phosphate acyltransferase (C16:0) | Glycerol 3-phosphate + Hexadecanoyl-phosphate (n-C16:0) -> 1-hexadecanoyl-sn-glycerol 3-phosphate + H+ + Phosphate | cytosol | - | WP_026303998.1 | -
AGPAT160: 1-hexadecanoyl-sn-glycerol 3-phosphate O-acyltransferase (n-C16:0) | 1-hexadecanoyl-sn-glycerol 3-phosphate + Palmitoyl-ACP (n-C16:0ACP) -> Acyl carrier protein + 1,2-dihexadecanoyl-sn-glycerol 3-phosphate | cytosol | 2.3.1.51 | WP_018183323.1 | -
DASYN160: CDP-diacylglycerol synthetase (n-C16:0) | CTP + H+ + 1,2-dihexadecanoyl-sn-glycerol 3-phosphate -> CDP-1,2-dihexadecanoylglycerol + Diphosphate | cytosol | 2.7.7.41 | WP_018182664.1 | -
PGSA160: Phosphatidylglycerol synthase (n-C16:0) | CDP-1,2-dihexadecanoylglycerol + Glycerol 3-phosphate -> CMP + H+ + Phosphatidylglycerophosphate (dihexadecanoyl, n-C16:0) | cytosol | 2.7.8.5 | WP_018184263.1 | -
PSSA160: Phosphatidylserine syntase (n-C16:0) | CDP-1,2-dihexadecanoylglycerol + L-Serine -> CMP + H+ + Phosphatidylserine (dihexadecanoyl, n-C16:0) | cytosol | 2.7.8.8 | WP_018181807.1 | -
PSD160: Phosphatidylserine decarboxylase (n-C16:0) | H+ + Phosphatidylserine (dihexadecanoyl, n-C16:0) -> CO2 + Phosphatidylethanolamine (dihexadecanoyl, n-C16:0) | cytosol | 4.1.1.65 | WP_018181808.1 | -
APH160: Acylphosphatase (C16:0) | H2O + Hexadecanoyl-phosphate (n-C16:0) -> 2 H+ + Hexadecanoate (n-C16:0) + Phosphate | cytosol | - | WP_018184950.1 | -
2AGPEAT160: 2-acyl-glycerophospho-ethanolamine acyltransferase (n-C16:0) | 2-Acyl-sn-glycero-3-phosphoethanolamine (n-C16:0) + ATP + Hexadecanoate (n-C16:0) -> AMP + Phosphatidylethanolamine (dihexadecanoyl, n-C16:0) + Diphosphate | cytosol | 2.3.1.40 | WP_018182663.1 or WP_018184406.1 | -
2AGPGAT160: 2-acyl-glycerophospho-glycerol acyltransferase (n-C16:0) | 2-Acyl-sn-glycero-3-phosphoglycerol (n-C16:0) + ATP + Hexadecanoate (n-C16:0) -> AMP + Phosphatidylglycerol (dihexadecanoyl, n-C16:0) + Diphosphate | cytosol | - | WP_018182663.1 or WP_018184406.1 | -
ACPPAT161: Acyl-(acyl carrier protein):phosphate acyltransferase (C16:1) | H+ + Cis-hexadec-9-enoyl-[acyl-carrier protein] (n-C16:1) + Phosphate -> Acyl carrier protein + Hexadecanoyl-phosphate (n-C16:1) | cytosol | - | WP_040878131.1 or (WP_018184237.1 and WP_040878131.1) | -
APG3PAT161: Acyl-phosphate:glycerol-3-phosphate acyltransferase (C16:1) | Glycerol 3-phosphate + Hexadecanoyl-phosphate (n-C16:1) -> 1-hexadec-9-enoyl-sn-glycerol 3-phosphate + H+ + Phosphate | cytosol | - | WP_026303998.1 | -
AGPAT161: 1-hexadec-7-enoyl-sn-glycerol 3-phosphate O-acyltransferase (n-C16:1) | 1-hexadec-9-enoyl-sn-glycerol 3-phosphate + Cis-hexadec-9-enoyl-[acyl-carrier protein] (n-C16:1) -> Acyl carrier protein + 1,2-dihexadec-9-enoyl-sn-glycerol 3-phosphate | cytosol | 2.3.1.51 | WP_018183323.1 | -
DASYN161: CDP-diacylglycerol synthetase (n-C16:1) | CTP + H+ + 1,2-dihexadec-9-enoyl-sn-glycerol 3-phosphate -> CDP-1,2-dihexadec-9-enoylglycerol + Diphosphate | cytosol | 2.7.7.41 | WP_018182664.1 | -
PGSA161: Phosphatidylglycerol synthase (n-C16:1) | CDP-1,2-dihexadec-9-enoylglycerol + Glycerol 3-phosphate -> CMP + H+ + Phosphatidylglycerophosphate (dihexadec-9-enoyl, n-C16:1) | cytosol | 2.7.8.5 | WP_018184263.1 | -
PSSA161: Phosphatidylserine syntase (n-C16:1) | CDP-1,2-dihexadec-9-enoylglycerol + L-Serine -> CMP + H+ + Phosphatidylserine (dihexadec-9-enoyl, n-C16:1) | cytosol | 2.7.8.8 | - | -
PSD161: Phosphatidylserine decarboxylase (n-C16:1) | H+ + Phosphatidylserine (dihexadec-9-enoyl, n-C16:1) -> CO2 + Phosphatidylethanolamine (dihexadec-9enoyl, n-C16:1) | cytosol | 4.1.1.65 | WP_018181808.1 | -
APH161: Acylphosphatase (C16:1) | H2O + Hexadecanoyl-phosphate (n-C16:1) -> 2 H+ + Hexadecenoate (n-C16:1) + Phosphate | cytosol | - | WP_018184950.1 | -
2AGPEAT161: 2-acyl-glycerophospho-ethanolamine acyltransferase (n-C16:1) | 2-Acyl-sn-glycero-3-phosphoethanolamine (n-C16:1) + ATP + Hexadecenoate (n-C16:1) -> AMP + Phosphatidylethanolamine (dihexadec-9enoyl, n-C16:1) + Diphosphate | cytosol | - | WP_018182663.1 or WP_018184406.1 | -
2AGPGAT161: 2-acyl-glycerophospho-glycerol acyltransferase (n-C16:1) | 2-Acyl-sn-glycero-3-phosphoglycerol (n-C16:1) + ATP + Hexadecenoate (n-C16:1) -> AMP + Phosphatidylglycerol (dihexadec-9-enoyl, n-C16:1) + Diphosphate | cytosol | - | WP_018182663.1 or WP_018184406.1 | -
ACPPAT180: Acyl-(acyl carrier protein):phosphate acyltransferase (C18:0) | H+ + Octadecanoyl-ACP (n-C18:0ACP) + Phosphate -> Acyl carrier protein + Octadecanoyl-phosphate (n-C18:0) | cytosol | - | WP_040878131.1 or (WP_018184237.1 and WP_040878131.1) | -
APG3PAT180: Acyl-phosphate:glycerol-3-phosphate acyltransferase (C18:0) | Glycerol 3-phosphate + Octadecanoyl-phosphate (n-C18:0) -> 1-octadecanoyl-sn-glycerol 3-phosphate + H+ + Phosphate | cytosol | - | WP_026303998.1 | -
AGPAT180: 1-octadecanoyl-sn-glycerol 3-phosphate O-acyltransferase (n-C18:0) | 1-octadecanoyl-sn-glycerol 3-phosphate + Octadecanoyl-ACP (n-C18:0ACP) -> Acyl carrier protein + 1,2-dioctadecanoyl-sn-glycerol 3-phosphate | cytosol | 2.3.1.51 | WP_018183323.1 | -
DASYN180: CDP-diacylglycerol synthetase (n-C18:0) | CTP + H+ + 1,2-dioctadecanoyl-sn-glycerol 3-phosphate -> CDP-1,2-dioctadecanoylglycerol + Diphosphate | cytosol | 2.7.7.41 | WP_018182664.1 | -
PGSA180: Phosphatidylglycerol synthase (n-C18:0) | CDP-1,2-dioctadecanoylglycerol + Glycerol 3-phosphate -> CMP + H+ + Phosphatidylglycerophosphate (dioctadecanoyl, n-C18:0) | cytosol | 2.7.8.5 | WP_018184263.1 | -
PSSA180: Phosphatidylserine syntase (n-C18:0) | CDP-1,2-dioctadecanoylglycerol + L-Serine -> CMP + H+ + Phosphatidylserine (dioctadecanoyl, n-C18:0) | cytosol | 2.7.8.8 | WP_018181807.1 | -
PSD180: Phosphatidylserine decarboxylase (n-C18:0) | H+ + Phosphatidylserine (dioctadecanoyl, n-C18:0) -> CO2 + Phosphatidylethanolamine (dioctadecanoyl, n-C18:0) | cytosol | 4.1.1.65 | WP_018181808.1 | -
APH180: Acylphosphatase (C18:0) | H2O + Octadecanoyl-phosphate (n-C18:0) -> 2 H+ + Octadecanoate (n-C18:0) + Phosphate | cytosol | - | WP_018184950.1 | -
2AGPEAT180: 2-acyl-glycerophospho-ethanolamine acyltransferase (n-C18:0) | 2-Acyl-sn-glycero-3-phosphoethanolamine (n-C18:0) + ATP + Octadecanoate (n-C18:0) -> AMP + Phosphatidylethanolamine (dioctadecanoyl, n-C18:0) + Diphosphate | cytosol | 2.3.1.40 | WP_018182663.1 or WP_018184406.1 | -
2AGPGAT180: 2-acyl-glycerophospho-glycerol acyltransferase (n-C18:0) | 2-Acyl-sn-glycero-3-phosphoglycerol (n-C18:0) + ATP + Octadecanoate (n-C18:0) -> AMP + Phosphatidylglycerol (dioctadecanoyl, n-C18:0) + Diphosphate | cytosol | - | WP_018182663.1 or WP_018184406.1 | -
ACPPAT181: Acyl-(acyl carrier protein):phosphate acyltransferase (C18:1) | H+ + Cis-octadec-11-enoyl-[acyl-carrier protein] (n-C18:1) + Phosphate -> Acyl carrier protein + Octadecanoyl-phosphate (n-C18:1) | cytosol | - | WP_040878131.1 or (WP_018184237.1 and WP_040878131.1) | -
APG3PAT181: Acyl-phosphate:glycerol-3-phosphate acyltransferase (C18:1) | Glycerol 3-phosphate + Octadecanoyl-phosphate (n-C18:1) -> 1-octadec-11-enoyl-sn-glycerol 3-phosphate + H+ + Phosphate | cytosol | - | WP_026303998.1 | -
AGPAT181: 1-octadec-7-enoyl-sn-glycerol 3-phosphate O-acyltransferase (n-C18:1) | 1-octadec-11-enoyl-sn-glycerol 3-phosphate + Cis-octadec-11-enoyl-[acyl-carrier protein] (n-C18:1) -> Acyl carrier protein + 1,2-dioctadec-11-enoyl-sn-glycerol 3-phosphate | cytosol | 2.3.1.51 | WP_018183323.1 | -
DASYN181: CDP-diacylglycerol synthetase (n-C18:1) | CTP + H+ + 1,2-dioctadec-11-enoyl-sn-glycerol 3-phosphate -> CDP-1,2-dioctadec-11-enoylglycerol + Diphosphate | cytosol | 2.7.7.41 | WP_018182664.1 | -
PGSA181: Phosphatidylglycerol synthase (n-C18:1) | CDP-1,2-dioctadec-11-enoylglycerol + Glycerol 3-phosphate -> CMP + H+ + Phosphatidylglycerophosphate (dioctadec-11-enoyl, n-C18:1) | cytosol | 2.7.8.5 | WP_018184263.1 | -
PSSA181: Phosphatidylserine syntase (n-C18:1) | CDP-1,2-dioctadec-11-enoylglycerol + L-Serine -> CMP + H+ + Phosphatidylserine (dioctadec-11-enoyl, n-C18:1) | cytosol | 2.7.8.8 | - | -
PSD181: Phosphatidylserine decarboxylase (n-C18:1) | H+ + Phosphatidylserine (dioctadec-11-enoyl, n-C18:1) -> CO2 + Phosphatidylethanolamine (dioctadec-11-enoyl, n-C18:1) | cytosol | 4.1.1.65 | WP_018181808.1 | -
APH181: Acylphosphatase (C18:1) | H2O + Octadecanoyl-phosphate (n-C18:1) -> 2 H+ + Octadecenoate (n-C18:1) + Phosphate | cytosol | - | WP_018184950.1 | -
2AGPEAT181: 2-acyl-glycerophospho-ethanolamine acyltransferase (n-C18:1) | 2-Acyl-sn-glycero-3-phosphoethanolamine (n-C18:1) + ATP + Octadecenoate (n-C18:1) -> AMP + Phosphatidylethanolamine (dioctadec-11-enoyl, n-C18:1) + Diphosphate | cytosol | - | WP_018182663.1 or WP_018184406.1 | -
2AGPGAT181: 2-acyl-glycerophospho-glycerol acyltransferase (n-C18:1) | 2-Acyl-sn-glycero-3-phosphoglycerol (n-C18:1) + ATP + Octadecenoate (n-C18:1) -> AMP + Phosphatidylglycerol (dioctadec-11-enoyl, n-C18:1) + Diphosphate | cytosol | - | WP_018182663.1 or WP_018184406.1 | -
GPDDA1: Glycerophosphodiester phosphodiesterase (Glycerophosphocholine) | Sn-Glycero-3-phosphocholine + H2O -> Choline + Glycerol 3-phosphate + H+ | cytosol | 3.1.4.46 | WP_018182782.1 or WP_018184975.1 | -
G3PD1: Glycerol-3-phosphate dehydrogenase (NAD) | Glycerol 3-phosphate + NAD+ <-> Dihydroxyacetone phosphate + H+ + NADH | cytosol | 1.1.1.94 | WP_018183025.1 or WP_018183166.1 | -
GPDDA1pp: Glycerophosphodiester phosphodiesterase (Glycerophosphocholine) | Sn-Glycero-3-phosphocholine + H2O -> Choline + Glycerol 3-phosphate + H+ | periplasm | 3.1.4.46 | - | -
GPDDA3: Glycerophosphodiester phosphodiesterase (Glycerophosphoserine) | Glycerophosphoserine + H2O -> Glycerol 3-phosphate + H+ + L-Serine | cytosol | 3.1.4.46 | WP_018184975.1 | -
GPDDA5: Glycerophosphodiester phosphodiesterase (Glycerophosphoinositol) | Sn-Glycero-3-phospho-1-inositol + H2O -> Glycerol 3-phosphate + H+ + Myo-Inositol | cytosol | 3.1.4.44 | WP_018184975.1 | -
LPLIPAL2E120: Lysophospholipase L2 (2-acylglycerophosphoethanolamine, n-C12:0) | 2-Acyl-sn-glycero-3-phosphoethanolamine (n-C12:0) + H2O -> Dodecanoate (n-C12:0) + Sn-Glycero-3-phosphoethanolamine + H+ | cytosol | - | WP_018181410.1 | -
GPDDA2: Glycerophosphodiester phosphodiesterase (Glycerophosphoethanolamine) | Sn-Glycero-3-phosphoethanolamine + H2O -> Ethanolamine + Glycerol 3-phosphate + H+ | cytosol | 3.1.4.46 | WP_018184975.1 | -
LPLIPAL2E140: Lysophospholipase L2 (2-acylglycerophosphoethanolamine, n-C14:0) | 2-Acyl-sn-glycero-3-phosphoethanolamine (n-C14:0) + H2O -> Sn-Glycero-3-phosphoethanolamine + H+ + Tetradecanoate (n-C14:0) | cytosol | - | WP_018181410.1 | -
LPLIPAL2E141: Lysophospholipase L2 (2-acylglycerophosphoethanolamine, n-C14:1) | 2-Acyl-sn-glycero-3-phosphoethanolamine (n-C14:1) + H2O -> Sn-Glycero-3-phosphoethanolamine + H+ + Tetradecenoate (n-C14:1) | cytosol | - | WP_018181410.1 | -
LPLIPAL2E160: Lysophospholipase L2 (2-acylglycerophosphoethanolamine, n-C16:0) | 2-Acyl-sn-glycero-3-phosphoethanolamine (n-C16:0) + H2O -> Sn-Glycero-3-phosphoethanolamine + H+ + Hexadecanoate (n-C16:0) | cytosol | 3.1.1.5 | WP_018181410.1 or WP_018184555.1 | -
LPLIPAL2E161: Lysophospholipase L2 (2-acylglycerophosphoethanolamine, n-C16:1) | 2-Acyl-sn-glycero-3-phosphoethanolamine (n-C16:1) + H2O -> Sn-Glycero-3-phosphoethanolamine + H+ + Hexadecenoate (n-C16:1) | cytosol | - | WP_018181410.1 | -
LPLIPAL2E180: Lysophospholipase L2 (2-acylglycerophosphoethanolamine, n-C18:0) | 2-Acyl-sn-glycero-3-phosphoethanolamine (n-C18:0) + H2O -> Sn-Glycero-3-phosphoethanolamine + H+ + Octadecanoate (n-C18:0) | cytosol | 3.1.1.5 | WP_018181410.1 or WP_018184555.1 | -
LPLIPAL2E181: Lysophospholipase L2 (2-acylglycerophosphoethanolamine, n-C18:1) | 2-Acyl-sn-glycero-3-phosphoethanolamine (n-C18:1) + H2O -> Sn-Glycero-3-phosphoethanolamine + H+ + Octadecenoate (n-C18:1) | cytosol | - | WP_018181410.1 | -
LPLIPAL2G120: Lysophospholipase L2 (2-acylglycerophosphoglycerol, n-C12:0) | 2-Acyl-sn-glycero-3-phosphoglycerol (n-C12:0) + H2O -> Dodecanoate (n-C12:0) + Glycerophosphoglycerol + H+ | cytosol | - | WP_018181410.1 | -
GPDDA4: Glycerophosphodiester phosphodiesterase (Glycerophosphoglycerol) | Glycerophosphoglycerol + H2O -> Glycerol + Glycerol 3-phosphate + H+ | cytosol | 3.1.4.46 | WP_018184975.1 | -
LPLIPAL2G140: Lysophospholipase L2 (2-acylglycerophosphoglycerol, n-C14:0) | 2-Acyl-sn-glycero-3-phosphoglycerol (n-C14:0) + H2O -> Glycerophosphoglycerol + H+ + Tetradecanoate (n-C14:0) | cytosol | - | WP_018181410.1 | -
LPLIPAL2G141: Lysophospholipase L2 (2-acylglycerophosphoglycerol, n-C14:1) | 2-Acyl-sn-glycero-3-phosphoglycerol (n-C14:1) + H2O -> Glycerophosphoglycerol + H+ + Tetradecenoate (n-C14:1) | cytosol | - | WP_018181410.1 | -
LPLIPAL2G160: Lysophospholipase L2 (2-acylglycerophosphoglycerol, n-C16:0) | 2-Acyl-sn-glycero-3-phosphoglycerol (n-C16:0) + H2O -> Glycerophosphoglycerol + H+ + Hexadecanoate (n-C16:0) | cytosol | - | WP_018181410.1 | -
LPLIPAL2G161: Lysophospholipase L2 (2-acylglycerophosphoglycerol, n-C16:1) | 2-Acyl-sn-glycero-3-phosphoglycerol (n-C16:1) + H2O -> Glycerophosphoglycerol + H+ + Hexadecenoate (n-C16:1) | cytosol | - | WP_018181410.1 | -
LPLIPAL2G180: Lysophospholipase L2 (2-acylglycerophosphoglycerol, n-C18:0) | 2-Acyl-sn-glycero-3-phosphoglycerol (n-C18:0) + H2O -> Glycerophosphoglycerol + H+ + Octadecanoate (n-C18:0) | cytosol | - | WP_018181410.1 | -
LPLIPAL2G181: Lysophospholipase L2 (2-acylglycerophosphoglycerol, n-C18:1) | 2-Acyl-sn-glycero-3-phosphoglycerol (n-C18:1) + H2O -> Glycerophosphoglycerol + H+ + Octadecenoate (n-C18:1) | cytosol | - | WP_018181410.1 | -
PGPP120pp: Phosphatidylglycerol phosphate phosphatase (periplasm, n-C14:0) | H2O + Phosphatidylglycerophosphate (didodecanoyl, n-C12:0) -> Phosphatidylglycerol (didodecanoyl, n-C12:0) + Phosphate | periplasm | 3.1.3.27 | - | -
CLPNS120pp: Cardiolipin synthase (periplasmic, n-C12:0) | 2 Phosphatidylglycerol (didodecanoyl, n-C12:0) <-> Cardiolipin (tetradodecanoyl, n-C12:0) + Glycerol | periplasm | - | WP_018183649.1 | -
CLPNH120pp: Cardiolipin hydrolase (periplasm, n-C12:0) | Cardiolipin (tetradodecanoyl, n-C12:0) + H2O -> H+ + 1,2-didodecanoyl-sn-glycerol 3-phosphate + Phosphatidylglycerol (didodecanoyl, n-C12:0) | periplasm | - | - | -
PLIPA2A120pp: Phospholipase A2 (phosphatidate, n-C12:0) (periplasm) | H2O + 1,2-didodecanoyl-sn-glycerol 3-phosphate -> 1-dodecanoyl-sn-glycerol 3-phosphate + Dodecanoate (n-C12:0) + H+ | periplasm | 3.1.1.4 | - | -
LPLIPAL1A120pp: Lysophospholipase L1 (2-acylglycerophosphotidate, n-C12:0) (periplasm) | 1-dodecanoyl-sn-glycerol 3-phosphate + H2O -> Dodecanoate (n-C12:0) + Glycerol 3-phosphate + H+ | periplasm | 3.1.1.5 | WP_026304304.1 | -
PLIPA1G120pp: Phospholipase A1 (phosphatidylglycerol, n-C12:0) (periplasm) | H2O + Phosphatidylglycerol (didodecanoyl, n-C12:0) -> 2-Acyl-sn-glycero-3-phosphoglycerol (n-C12:0) + Dodecanoate (n-C12:0) + H+ | periplasm | - | - | -
CLPNS140pp: Cardiolipin synthase (periplasmic, n-C14:0) | 2 Phosphatidylglycerol (ditetradecanoyl, n-C14:0) <-> Cardiolipin (tetratetradecanoyl, n-C14:0) + Glycerol | periplasm | - | WP_018183649.1 | -
CLPNH140pp: Cardiolipin hydrolase (periplasm, n-C14:0) | Cardiolipin (tetratetradecanoyl, n-C14:0) + H2O -> H+ + 1,2-ditetradecanoyl-sn-glycerol 3-phosphate + Phosphatidylglycerol (ditetradecanoyl, n-C14:0) | periplasm | - | - | -
PLIPA2A140pp: Phospholipase A2 (phosphatidate, n-C14:0) (periplasm) | H2O + 1,2-ditetradecanoyl-sn-glycerol 3-phosphate -> 1-tetradecanoyl-sn-glycerol 3-phosphate + H+ + Tetradecanoate (n-C14:0) | periplasm | 3.1.1.4 | - | -
LPLIPAL1A140pp: Lysophospholipase L1 (2-acylglycerophosphotidate, n-C14:0) (periplasm) | 1-tetradecanoyl-sn-glycerol 3-phosphate + H2O -> Glycerol 3-phosphate + H+ + Tetradecanoate (n-C14:0) | periplasm | 3.1.1.5 | WP_026304304.1 | -
PLIPA1G140pp: Phospholipase A1 (phosphatidylglycerol, n-C14:0) (periplasm) | H2O + Phosphatidylglycerol (ditetradecanoyl, n-C14:0) -> 2-Acyl-sn-glycero-3-phosphoglycerol (n-C14:0) + H+ + Tetradecanoate (n-C14:0) | periplasm | - | - | -
CLPNS141pp: Cardiolipin synthase (periplasmic, n-C14:1) | 2 Phosphatidylglycerol (ditetradec-7-enoyl, n-C14:1) <-> Cardiolipin (tetratetradec-7-enoyl, n-C14:1) + Glycerol | periplasm | - | WP_018183649.1 | -
CLPNH141pp: Cardiolipin hydrolase (periplasm, n-C14:1) | Cardiolipin (tetratetradec-7-enoyl, n-C14:1) + H2O -> H+ + 1,2-ditetradec-7-enoyl-sn-glycerol 3-phosphate + Phosphatidylglycerol (ditetradec-7-enoyl, n-C14:1) | periplasm | - | - | -
PLIPA2A141pp: Phospholipase A2 (phosphatidate, n-C14:1) (periplasm) | H2O + 1,2-ditetradec-7-enoyl-sn-glycerol 3-phosphate -> 1-tetradec-7-enoyl-sn-glycerol 3-phosphate + H+ + Tetradecenoate (n-C14:1) | periplasm | 3.1.1.4 | - | -
LPLIPAL1A141pp: Lysophospholipase L1 (2-acylglycerophosphotidate, n-C14:1) (periplasm) | 1-tetradec-7-enoyl-sn-glycerol 3-phosphate + H2O -> Glycerol 3-phosphate + H+ + Tetradecenoate (n-C14:1) | periplasm | 3.1.1.5 | WP_026304304.1 | -
PLIPA1G141pp: Phospholipase A1 (phosphatidylglycerol, n-C14:1) (periplasm) | H2O + Phosphatidylglycerol (ditetradec-7-enoyl, n-C14:1) -> 2-Acyl-sn-glycero-3-phosphoglycerol (n-C14:1) + H+ + Tetradecenoate (n-C14:1) | periplasm | - | - | -
CLPNS160pp: Cardiolipin synthase (periplasmic, n-C16:0) | 2 Phosphatidylglycerol (dihexadecanoyl, n-C16:0) <-> Cardiolipin (tetrahexadecanoyl, n-C16:0) + Glycerol | periplasm | - | WP_018183649.1 | -
CLPNH160pp: Cardiolipin hydrolase (periplasm, n-C16:0) | Cardiolipin (tetrahexadecanoyl, n-C16:0) + H2O -> H+ + 1,2-dihexadecanoyl-sn-glycerol 3-phosphate + Phosphatidylglycerol (dihexadecanoyl, n-C16:0) | periplasm | - | - | -
PLIPA2A160pp: Phospholipase A2 (phosphatidate, n-C16:0) (periplasm) | H2O + 1,2-dihexadecanoyl-sn-glycerol 3-phosphate -> 1-hexadecanoyl-sn-glycerol 3-phosphate + H+ + Hexadecanoate (n-C16:0) | periplasm | 3.1.1.4 | - | -
LPLIPAL1A160pp: Lysophospholipase L1 (2-acylglycerophosphotidate, n-C16:0) (periplasm) | 1-hexadecanoyl-sn-glycerol 3-phosphate + H2O -> Glycerol 3-phosphate + H+ + Hexadecanoate (n-C16:0) | periplasm | 3.1.1.5 | WP_026304304.1 | -
PLIPA1G160pp: Phospholipase A1 (phosphatidylglycerol, n-C16:0) (periplasm) | H2O + Phosphatidylglycerol (dihexadecanoyl, n-C16:0) -> 2-Acyl-sn-glycero-3-phosphoglycerol (n-C16:0) + H+ + Hexadecanoate (n-C16:0) | periplasm | - | - | -
CLPNS161pp: Cardiolipin synthase (periplasmic, n-C16:1) | 2 Phosphatidylglycerol (dihexadec-9-enoyl, n-C16:1) <-> Cardiolipin (tetrahexadec-9-enoyl, n-C16:1) + Glycerol | periplasm | - | WP_018183649.1 | -
CLPNH161pp: Cardiolipin hydrolase (periplasm, n-C16:1) | Cardiolipin (tetrahexadec-9-enoyl, n-C16:1) + H2O -> H+ + 1,2-dihexadec-9-enoyl-sn-glycerol 3-phosphate + Phosphatidylglycerol (dihexadec-9-enoyl, n-C16:1) | periplasm | - | - | -
PLIPA2A161pp: Phospholipase A2 (phosphatidate, n-C16:1) (periplasm) | H2O + 1,2-dihexadec-9-enoyl-sn-glycerol 3-phosphate -> 1-hexadec-9-enoyl-sn-glycerol 3-phosphate + H+ + Hexadecenoate (n-C16:1) | periplasm | - | - | -
LPLIPAL1A161pp: Lysophospholipase L1 (2-acylglycerophosphotidate, n-C16:1) (periplasm) | 1-hexadec-9-enoyl-sn-glycerol 3-phosphate + H2O -> Glycerol 3-phosphate + H+ + Hexadecenoate (n-C16:1) | periplasm | - | WP_026304304.1 | -
PLIPA1G161pp: Phospholipase A1 (phosphatidylglycerol, n-C16:1) (periplasm) | H2O + Phosphatidylglycerol (dihexadec-9-enoyl, n-C16:1) -> 2-Acyl-sn-glycero-3-phosphoglycerol (n-C16:1) + H+ + Hexadecenoate (n-C16:1) | periplasm | - | - | -
CLPNS180pp: Cardiolipin synthase (periplasmic, n-C18:0) | 2 Phosphatidylglycerol (dioctadecanoyl, n-C18:0) <-> Cardiolipin (tetraoctadecanoyl, n-C18:0) + Glycerol | periplasm | - | WP_018183649.1 | -
CLPNH180pp: Cardiolipin hydrolase (periplasm, n-C18:0) | Cardiolipin (tetraoctadecanoyl, n-C18:0) + H2O -> H+ + 1,2-dioctadecanoyl-sn-glycerol 3-phosphate + Phosphatidylglycerol (dioctadecanoyl, n-C18:0) | periplasm | - | - | -
PLIPA2A180pp: Phospholipase A2 (phosphatidate, n-C18:0) (periplasm) | H2O + 1,2-dioctadecanoyl-sn-glycerol 3-phosphate -> 1-octadecanoyl-sn-glycerol 3-phosphate + H+ + Octadecanoate (n-C18:0) | periplasm | 3.1.1.4 | - | -
LPLIPAL1A180pp: Lysophospholipase L1 (2-acylglycerophosphotidate, n-C18:0) (periplasm) | 1-octadecanoyl-sn-glycerol 3-phosphate + H2O -> Glycerol 3-phosphate + H+ + Octadecanoate (n-C18:0) | periplasm | 3.1.1.5 | WP_026304304.1 | -
PLIPA1G180pp: Phospholipase A1 (phosphatidylglycerol, n-C18:0) (periplasm) | H2O + Phosphatidylglycerol (dioctadecanoyl, n-C18:0) -> 2-Acyl-sn-glycero-3-phosphoglycerol (n-C18:0) + H+ + Octadecanoate (n-C18:0) | periplasm | - | - | -
CLPNS181pp: Cardiolipin synthase (periplasmic, n-C18:1) | 2 Phosphatidylglycerol (dioctadec-11-enoyl, n-C18:1) <-> Cardiolipin (tetraoctadec-11-enoyl, n-C18:1) + Glycerol | periplasm | - | WP_018183649.1 | -
CLPNH181pp: Cardiolipin hydrolase (periplasm, n-C18:1) | Cardiolipin (tetraoctadec-11-enoyl, n-C18:1) + H2O -> H+ + 1,2-dioctadec-11-enoyl-sn-glycerol 3-phosphate + Phosphatidylglycerol (dioctadec-11-enoyl, n-C18:1) | periplasm | - | - | -
PLIPA2A181pp: Phospholipase A2 (phosphatidate, n-C18:1) (periplasm) | H2O + 1,2-dioctadec-11-enoyl-sn-glycerol 3-phosphate -> 1-octadec-11-enoyl-sn-glycerol 3-phosphate + H+ + Octadecenoate (n-C18:1) | periplasm | - | - | -
LPLIPAL1A181pp: Lysophospholipase L1 (2-acylglycerophosphotidate, n-C18:1) (periplasm) | 1-octadec-11-enoyl-sn-glycerol 3-phosphate + H2O -> Glycerol 3-phosphate + H+ + Octadecenoate (n-C18:1) | periplasm | - | WP_026304304.1 | -
PLIPA1G181pp: Phospholipase A1 (phosphatidylglycerol, n-C18:1) (periplasm) | H2O + Phosphatidylglycerol (dioctadec-11-enoyl, n-C18:1) -> 2-Acyl-sn-glycero-3-phosphoglycerol (n-C18:1) + H+ + Octadecenoate (n-C18:1) | periplasm | - | - | -
PLIPA2G181pp: Phospholipase A2 (phosphatidylglycerol, n-C18:1) (periplasm) | H2O + Phosphatidylglycerol (dioctadec-11-enoyl, n-C18:1) -> 1-Acyl-sn-glycero-3-phosphoglycerol (n-C18:1) + H+ + Octadecenoate (n-C18:1) | periplasm | - | - | -
LPLIPAL1G181pp: Lysophospholipase L1 (2-acylglycerophosphoglycerol, n-C18:1) (periplasm) | 1-Acyl-sn-glycero-3-phosphoglycerol (n-C18:1) + H2O -> Glycerophosphoglycerol + H+ + Octadecenoate (n-C18:1) | periplasm | - | WP_026304304.1 | -
PGPP140pp: Phosphatidylglycerol phosphate phosphatase (periplasm, n-C14:0) | H2O + Phosphatidylglycerophosphate (ditetradecanoyl, n-C14:0) -> Phosphatidylglycerol (ditetradecanoyl, n-C14:0) + Phosphate | periplasm | - | - | -
PGPP141pp: Phosphatidylglycerol phosphate phosphatase (periplasm, n-C14:1) | H2O + Phosphatidylglycerophosphate (ditetradec-7-enoyl, n-C14:1) -> Phosphatidylglycerol (ditetradec-7-enoyl, n-C14:1) + Phosphate | periplasm | - | - | -
PGPP160pp: Phosphatidylglycerol phosphate phosphatase (periplasm, n-C16:0) | H2O + Phosphatidylglycerophosphate (dihexadecanoyl, n-C16:0) -> Phosphatidylglycerol (dihexadecanoyl, n-C16:0) + Phosphate | periplasm | 3.1.3.27 | - | -
PGPP161pp: Phosphatidylglycerol phosphate phosphatase (periplasm, n-C16:1) | H2O + Phosphatidylglycerophosphate (dihexadec-9-enoyl, n-C16:1) -> Phosphatidylglycerol (dihexadec-9-enoyl, n-C16:1) + Phosphate | periplasm | 3.1.3.27 | - | -
PGPP180pp: Phosphatidylglycerol phosphate phosphatase (periplasm, n-C18:0) | H2O + Phosphatidylglycerophosphate (dioctadecanoyl, n-C18:0) -> Phosphatidylglycerol (dioctadecanoyl, n-C18:0) + Phosphate | periplasm | 3.1.3.27 | - | -
PGPP181pp: Phosphatidylglycerol phosphate phosphatase (periplasm, n-C18:1) | H2O + Phosphatidylglycerophosphate (dioctadec-11-enoyl, n-C18:1) -> Phosphatidylglycerol (dioctadec-11-enoyl, n-C18:1) + Phosphate | periplasm | 3.1.3.27 | - | -
PLIPA1E120pp: Phospholipase A1 (phosphatidylethanolamine, n-C12:0) (periplasm) | H2O + Phosphatidylethanolamine (didodecanoyl, n-C12:0) -> 2-Acyl-sn-glycero-3-phosphoethanolamine (n-C12:0) + Dodecanoate (n-C12:0) + H+ | periplasm | - | - | -
PLIPA1E140pp: Phospholipase A1 (phosphatidylethanolamine, n-C14:0) (periplasm) | H2O + Phosphatidylethanolamine (ditetradecanoyl, n-C14:0) -> 2-Acyl-sn-glycero-3-phosphoethanolamine (n-C14:0) + H+ + Tetradecanoate (n-C14:0) | periplasm | - | - | -
PLIPA1E141pp: Phospholipase A1 (phosphatidylethanolamine, n-C14:1) (periplasm) | H2O + Phosphatidylethanolamine (ditetradec-7-enoyl, n-C14:1) -> 2-Acyl-sn-glycero-3-phosphoethanolamine (n-C14:1) + H+ + Tetradecenoate (n-C14:1) | periplasm | - | - | -
PLIPA1E161pp: Phospholipase A1 (phosphatidylethanolamine, n-C16:1) (periplasm) | H2O + Phosphatidylethanolamine (dihexadec-9enoyl, n-C16:1) -> 2-Acyl-sn-glycero-3-phosphoethanolamine (n-C16:1) + H+ + Hexadecenoate (n-C16:1) | periplasm | - | - | -
PLIPA1E181pp: Phospholipase A1 (phosphatidylethanolamine, n-C18:1) (periplasm) | H2O + Phosphatidylethanolamine (dioctadec-11-enoyl, n-C18:1) -> 2-Acyl-sn-glycero-3-phosphoethanolamine (n-C18:1) + H+ + Octadecenoate (n-C18:1) | periplasm | - | - | -
PLIPA2E160pp: Phospholipase A2 (phosphatidylethanolamine, n-C16:0) (periplasm) | H2O + Phosphatidylethanolamine (dihexadecanoyl, n-C16:0) -> 1-Acyl-sn-glycero-3-phosphoethanolamine (n-C16:0) + H+ + Hexadecanoate (n-C16:0) | periplasm | - | - | -
LPLIPAL1E160pp: Lysophospholipase L1 (2-acylglycerophosphoethanolamine, n-C16:0) (periplasm) | 1-Acyl-sn-glycero-3-phosphoethanolamine (n-C16:0) + H2O -> Sn-Glycero-3-phosphoethanolamine + H+ + Hexadecanoate (n-C16:0) | periplasm | - | WP_026304304.1 | -
PLIPA2E180pp: Phospholipase A2 (phosphatidylethanolamine, n-C18:0) (periplasm) | H2O + Phosphatidylethanolamine (dioctadecanoyl, n-C18:0) -> 1-Acyl-sn-glycero-3-phosphoethanolamine (n-C18:0) + H+ + Octadecanoate (n-C18:0) | periplasm | - | - | -
LPLIPAL1E180pp: Lysophospholipase L1 (2-acylglycerophosphoethanolamine, n-C18:0) (periplasm) | 1-Acyl-sn-glycero-3-phosphoethanolamine (n-C18:0) + H2O -> Sn-Glycero-3-phosphoethanolamine + H+ + Octadecanoate (n-C18:0) | periplasm | - | WP_026304304.1 | -